Organism: Cardinium endosymbiont cEper1 of Encarsia pergandiella, genome GCF_000304455.1 (Bacteroidota); 5 of 16 orthologous groups of one pathway present.

- RpoA, DNA-directed RNA polymerase, alpha subunit/40 kD subunit (COG0202): AL022_RS00565 (WP_014934278.1, 327 aa)
- RpoB, DNA-directed RNA polymerase, beta subunit/140 kD subunit (COG0085): AL022_RS01560 (WP_014934489.1, 1279 aa)
- RpoC, DNA-directed RNA polymerase, beta' subunit/160 kD subunit (COG0086): AL022_RS01565 (WP_014934490.1, 1431 aa)
- RpoD, DNA-directed RNA polymerase, sigma subunit (sigma70/sigma32) (COG0568): AL022_RS00515 (WP_014934267.1, 287 aa)
- RpoN, DNA-directed RNA polymerase specialized sigma subunit, sigma54 homolog (COG1508): AL022_RS00150 (WP_014934186.1, 472 aa)
Not found in this genome: RpoE (COG1595), RpoE (COG3343), RpoEps (COG5503), RpoF (COG1460), RpoZ (COG1758), FliA (COG1191), RPB5 (COG2012), RPB7 (COG1095), RPB9 (COG1594), RPB11 (COG1761), RPC10 (COG1996)

Pathway or system: RNA polymerase.
